RNA biosynthesis > transcriptional regulation > AHL transcription factor superfamily > clade-B transcription factor (AHL)
Beta vulgaris, MapMan bin assignment (PLAZA 5.0)

Identifier: 15.5.8.2
Parent bin: RNA biosynthesis > transcriptional regulation > AHL transcription factor superfamily

Genes assigned to this bin (8):
EL10Ac3g05794, EL10Ac4g09054, EL10Ac7g17014, EL10Ac5g12137, EL10Ac1g01872, EL10Ac5g13080, EL10Ac1g00895, EL10Ac5g12636
